Protein lipoylation via endogenous pathway in Jonesia denitrificans DSM 20603

Class: Protein modification. Proteins placed by automatic annotation (unreviewed entries).

Sub-pathway: protein N(6)-(lipoyl)lysine from octanoyl-[acyl-carrier-protein]
Step 1 of 2: lipoyl(octanoyl) transferase (EC 2.3.1.181). Genes: lipB (Jden_1480, C7R4V9)
  octanoyl-[ACP] + L-lysyl-[protein] = N(6)-octanoyl-L-lysyl-[protein] + holo-[ACP] + H(+) [RHEA:17665]
Step 2 of 2: lipoyl synthase (EC 2.8.1.8). Genes: lipA (Jden_1481, C7R4W0)
  [[Fe-S] cluster scaffold protein carrying a second [4Fe-4S](2+) cluster] + N(6)-octanoyl-L-lysyl-[protein] + 2 oxidized [2Fe-2S]-[ferredoxin] + 2 S-adenosyl-L-methionine + 4 H(+) = [[Fe-S] cluster scaffold protein] + N(6)-[(R)-dihydrolipoyl]-L-lysyl-[protein] + 4 Fe(3+) + 2 hydrogen sulfide + 2 5'-deoxyadenosine + 2 L-methionine + 2 reduced [2Fe-2S]-[ferredoxin] [RHEA:16585]
